Pinene, camphor and geraniol degradation - Brevibacillus composti
KEGG pathway bcop00907
Organism: Brevibacillus composti (Prokaryotes > Bacteria > Bacilli > Brevibacillus)
Genes are placed on KEGG's reference pathway by orthology. The organism may not use every step.
Class: Metabolism > Metabolism of terpenoids and polyketides

Reactions:
3-Hydroxy-3-(4-methylpent-3-en-1-yl)glutaryl-CoA => 7-Methyl-3-oxo-6-octenoyl-CoA. 3-Hydroxy-3-(4-methylpent-3-en-1-yl)glutaryl-CoA <=> 7-Methyl-3-oxo-6-octenoyl-CoA + Acetate (R08090, EC 4.1.3.4). Catalysed by hydroxymethylglutaryl-CoA lyase: JD108_04830, JD108_08435.
7-Methyl-3-oxo-6-octenoyl-CoA => 5-Methylhex-4-enoyl-CoA. 7-Methyl-3-oxo-6-octenoyl-CoA + CoA <=> 5-Methylhex-4-enoyl-CoA + Acetyl-CoA (R08091, EC 2.3.1.16). Catalysed by acetyl-CoA acyltransferase: JD108_04225.
(2E)-5-Methylhexa-2,4-dienoyl-CoA => 3-Hydroxy-5-methylhex-4-enoyl-CoA. (2E)-5-Methylhexa-2,4-dienoyl-CoA + H2O <=> 3-Hydroxy-5-methylhex-4-enoyl-CoA (R08093, EC 4.2.1.17). Catalysed by enoyl-CoA hydratase: JD108_21640.
5-Methyl-3-oxo-4-hexenoyl-CoA => 3-Methylcrotonyl-CoA. 5-Methyl-3-oxo-4-hexenoyl-CoA + CoA <=> 3-Methylcrotonyl-CoA + Acetyl-CoA (R08095, EC 2.3.1.16). Catalysed by acetyl-CoA acyltransferase: JD108_04225.
cis-2-Methyl-5-isopropylhexa-2,5-dienoyl-CoA => 3-Hydroxy-2,6-dimethyl-5-methylene-heptanoyl-CoA. cis-2-Methyl-5-isopropylhexa-2,5-dienoyl-CoA + H2O <=> 3-Hydroxy-2,6-dimethyl-5-methylene-heptanoyl-CoA (R06411, EC 4.2.1.17). Catalysed by enoyl-CoA hydratase: JD108_21640.
trans-2-Methyl-5-isopropylhexa-2,5-dienoyl-CoA => 3-Hydroxy-2,6-dimethyl-5-methylene-heptanoyl-CoA. trans-2-Methyl-5-isopropylhexa-2,5-dienoyl-CoA + H2O <=> 3-Hydroxy-2,6-dimethyl-5-methylene-heptanoyl-CoA (R06412, EC 4.2.1.17). Catalysed by enoyl-CoA hydratase: JD108_21640.
